Secondary metabolism > phenolics > p-coumaroyl-CoA biosynthesis > cinnamate 4-hydroxylase (C4H)
Eucalyptus grandis, MapMan bin assignment (PLAZA 5.0)

Identifier: 9.2.1.2
Parent bin: Secondary metabolism > phenolics > p-coumaroyl-CoA biosynthesis

Genes assigned to this bin (1):
- LOC104422338 (trans-cinnamate 4-monooxygenase)
